A KEGG organism pathway
Organism: Phyllopteryx taeniolatus (common seadragon) (Eukaryotes > Animals > Fishes > other Teleostei)
The steps and any description are KEGG's general ones. This genome's genes are matched to them by orthology.

Interactions and regulation (reference wiring, genes placed by orthology)
133474268 [AMFR] activates the complex of uba52 group (uba52, rps27a, 133467545 [UBB_C], 133467564 [UBB_C], 133467565 [UBB_C]) + mfn1b group (mfn1b, mfn2, rhot1b, rhot2, fkbp16, fkbp8, tomm70, 133465532 [RHOT1]) by ubiquitination.
smurf1/smurf2/133477524 [SMURF] activates the complex of uba52 group + mfn1b group by ubiquitination.
traf2b/133474596 [TRAF2]/133490230 [TRAF2] activates the complex of uba52 group + mfn1b group by ubiquitination.
marchf5 activates the complex of uba52 group + mfn1b group by ubiquitination.
ambra1b activates huwe1.
huwe1 activates the complex of uba52 group + mfn1b group by ubiquitination.
The complex of tomm40l/tomm40/si:dkey-71l1.1 + tomm70 + tomm20b + tomm7 activates siah1, arih1 and becn1.
arih1 activates the complex of uba52 group + mfn1b group by ubiquitination.
siah1 activates the complex of uba52 group + mfn1b group by ubiquitination.
mul1/mul3 activates the complex of uba52 group + mfn1b group by ubiquitination.
tbk1 activates sqstm1, calcoco2 and optn by phosphorylation.
calcoco2 binds gabarapa group (gabarapa, gabarapl2, map1lc3c, map1lc3b, map1lc3a, map1lc3cl, zgc:92606).
sqstm1 binds gabarapa group.
optn binds gabarapa group.
bcl2l1 inhibits pgam5.
pgam5 inhibits fundc1/133489365 [FUNDC1] by dephosphorylation.
fundc1/133489365 [FUNDC1] binds gabarapa group.
133471808 [USP15] inhibits mfn1b group.
mfn1b group binds tax1bp1a/tax1bp1b, sqstm1, calcoco2, optn and nbr1b/nbr1a.
tax1bp1a/tax1bp1b binds gabarapa group.
nbr1b/nbr1a binds gabarapa group.
usp30 inhibits mfn1b group.
mfn2 binds opa1.
csnk2a2b group (csnk2a2b, csnk2a4, csnk2b, 133473227 [CSNK2A], 133479407 [CSNK2A]) inhibits fundc1/133489365 [FUNDC1] by phosphorylation.
src/133483627 [SRC] inhibits fundc1/133489365 [FUNDC1] by phosphorylation.
ulk1a/ulk1b activates fundc1/133489365 [FUNDC1], bnip4/zgc:73226 and bnip3la/133489879 [BNIP3L] by phosphorylation.
bnip3la/133489879 [BNIP3L] binds gabarapa group.
bnip4/zgc:73226 binds gabarapa group.
eif2ak3 activates eif2s1b by phosphorylation.
eif2s1b activates atf4b/atf4a.
kras group (kras, rras, rras2, 133477792 [HRAS], zgc:55558, 133486660 [MRAS]) indirectly activates hif1al/hif1ab/133469278 [HIF1A].
hif1al/hif1ab/133469278 [HIF1A] induces expression of bnip4/zgc:73226 and bnip3la/133489879 [BNIP3L].
mapk8b group (mapk8b, mapk9, mapk8a, mapk10) activates june/jun/133488582 [JUN] by phosphorylation.
e2f1 induces expression of bnip4/zgc:73226.
rela represses expression of bnip4/zgc:73226.
bcl2l13 binds gabarapa group.
fkbp16/fkbp8 binds gabarapa group.
mul1/mul3 binds gabarapa group.
samm50 binds gabarapa group.
133481227 [PHB2] binds gabarapa group.
nlrx1 binds gabarapa group.
mtx3/mtx2/133487418 [MTX] binds gabarapa group.
sp1 induces expression of bnip3la/133489879 [BNIP3L].
tp53/133468655 [TP53] induces expression of bnip3la/133489879 [BNIP3L].
rabgef1/rabgef1l/133475315 [RABGEF1] activates rab5b group (rab5b, rab5c, 133471060 [RAB5A], 133479251 [RAB5A], 133469458 [RAB5C]).
The complex of mon1a/mon1bb + ccz1 activates rab7a/133483854 [RAB7A].
fis1 activates tbc1d15/tbc1d17/si:dkey-238d18.4.
tbc1d15/tbc1d17/si:dkey-238d18.4 activates rab7a/133483854 [RAB7A].

Genes
133477792: GTPase HRas [K02833]
uba52 (133480350): ubiquitin-60S ribosomal protein L40 [K02927]
rps27a (133485547): ubiquitin-40S ribosomal protein S27a [K02977]
133473227: casein kinase II subunit alpha'-like isoform X1 [K03097; EC 2.7.11.1]
csnk2a2b (133477881): casein kinase II subunit alpha' isoform X1 [K03097; EC 2.7.11.1]
133479407: casein kinase II subunit alpha-like [K03097; EC 2.7.11.1]
csnk2a4 (133483771): casein kinase II subunit alpha isoform X1 [K03097; EC 2.7.11.1]
csnk2b (133470632): casein kinase II subunit beta [K03115]
133474596: TNF receptor-associated factor 2-like isoform X1 [K03173; EC 2.3.2.27]
133490230: TNF receptor-associated factor 2-like [K03173; EC 2.3.2.27]
traf2b (133490304): TNF receptor-associated factor 2 [K03173; EC 2.3.2.27]
eif2s1b (133468057): eukaryotic translation initiation factor 2 subunit 1b [K03237]
atf4b (133465798): activating transcription factor 4b [K04374]
atf4a (133476684): cyclic AMP-dependent transcription factor ATF-4 [K04374]
mapk8b (133469052): mitogen-activated protein kinase 8 isoform X1 [K04440; EC 2.7.11.24]
mapk9 (133484364): mitogen-activated protein kinase 9 [K04440; EC 2.7.11.24]
mapk8a (133485601): mitogen-activated protein kinase 8 isoform X1 [K04440; EC 2.7.11.24]
mapk10 (133490325): mitogen-activated protein kinase 10 isoform X1 [K04440; EC 2.7.11.24]
june (133465148): junE proto-oncogene, AP-1 transcription factor subunit [K04448]
jun (133481114): transcription factor AP-1 [K04448]
133488582: transcription factor AP-1 [K04448]
133468655: tumor protein p53 [K04451]
tp53 (133472385): cellular tumor antigen p53 [K04451]
siah1 (133478636): E3 ubiquitin-protein ligase Siah1 [K04506; EC 2.3.2.27]
bcl2l1 (133485477): bcl-2-like protein 1 isoform X1 [K04570]
smurf1 (133465777): E3 ubiquitin-protein ligase SMURF1 isoform X1 [K04678; EC 2.3.2.26]
smurf2 (133465816): E3 ubiquitin-protein ligase SMURF2 [K04678; EC 2.3.2.26]
133477524: E3 ubiquitin-protein ligase SMURF2-like isoform X1 [K04678; EC 2.3.2.26]
sp1 (133483239): transcription factor Sp1 isoform X1 [K04684]
rela (133472326): LOW QUALITY PROTEIN: transcription factor p65 [K04735]
tbk1 (133472175): serine/threonine-protein kinase TBK1 [K05410; EC 2.7.11.10]
133483627: proto-oncogene tyrosine-protein kinase Src-like isoform X1 [K05704; EC 2.7.10.2]
src (133485868): proto-oncogene tyrosine-protein kinase Src isoform X1 [K05704; EC 2.7.10.2]
mfn2 (133486453): mitofusin-2 isoform X1 [K06030; EC 3.6.5.-]
samm50 (133478260): outer membrane protein insertion porin family [K07277]
zgc:55558 (133465751): GTPase KRas isoform X1 [K07827]
kras (133477772): GTPase KRas isoform X1 [K07827]
rras (133465888): ras-related protein R-Ras [K07830]
rras2 (133466875): ras-related protein R-Ras2 [K07830]
133486660: Ras-related protein M-Ras [K07831]
133465532: mitochondrial Rho GTPase 1 [K07870; EC 3.6.5.-]
rhot1b (133477154): mitochondrial Rho GTPase 1 [K07870; EC 3.6.5.-]
rhot2 (133469037): mitochondrial Rho GTPase 2 [K07871; EC 3.6.5.-]
133471060: ras-related protein Rab-5C-like isoform X1 [K07887]
133479251: ras-related protein Rab-5A [K07887]
rab5b (133486978): ras-related protein Rab-5B [K07888]
rab5c (133465545): ras-related protein Rab-5C isoform X1 [K07889]
133469458: ras-related protein Rab-5C-like [K07889]
rab7a (133483434): ras-related protein Rab-7a [K07897; EC 3.6.5.2]
133483854: ras-related protein rab7-like [K07897; EC 3.6.5.2]
133469278: hypoxia-inducible factor 1 alpha [K08268]
hif1al (133482609): hypoxia inducible factor 1 subunit alpha, like isoform X1 [K08268]
hif1ab (133487719): hypoxia inducible factor 1 subunit alpha b [K08268]
becn1 (133469464): beclin-1 isoform X1 [K08334]
gabarapa (133472394): GABA(A) receptor-associated protein a [K08341]
gabarapl2 (133474485): gamma-aminobutyric acid receptor-associated protein-like 2 [K08341]
zgc:92606 (133479235): gamma-aminobutyric acid receptor-associated protein-like 1 [K08341]
133467545: polyubiquitin-A-like isoform X1 [K08770]
133467564: LOW QUALITY PROTEIN: polyubiquitin-C-like [K08770]
133467565: polyubiquitin-C [K08770]
eif2ak3 (133488278): eukaryotic translation initiation factor 2-alpha kinase 3 isoform X1 [K08860; EC 2.7.11.1]
133474226: transcription factor E3 [K09105]
tfe3b (133483171): transcription factor E3 [K09105]
foxo3b (133468177): forkhead box protein O3 [K09408]
foxo3a (133487929): forkhead box protein O3 [K09408]
mitfa (133484083): microphthalmia-associated transcription factor [K09455]
133488476: microphthalmia-associated transcription factor [K09455]
fkbp16 (133477918): FKBP prolyl isomerase 16 isoform X1 [K09574; EC 5.2.1.8]
fkbp8 (133481378): peptidyl-prolyl cis-trans isomerase FKBP8 [K09574; EC 5.2.1.8]
map1lc3c (133476575): microtubule-associated proteins 1A/1B light chain 3C [K10435]
map1lc3b (133477684): microtubule-associated proteins 1A/1B light chain 3B [K10435]
map1lc3a (133484161): microtubule-associated proteins 1A/1B light chain 3A isoform X1 [K10435]
map1lc3cl (133484743): LOW QUALITY PROTEIN: microtubule-associated proteins 1A/1B light chain 3C [K10435]
huwe1 (133478624): E3 ubiquitin-protein ligase HUWE1 isoform X1 [K10592; EC 2.3.2.26]
133474268: E3 ubiquitin-protein ligase AMFR-like [K10636; EC 2.3.2.36]
marchf5 (133485505): E3 ubiquitin-protein ligase MARCH5 [K10660; EC 2.3.2.27]
si:dkey-71l1.1 (133467204): mitochondrial import receptor subunit TOM40 [K11518]
tomm40l (133471418): mitochondrial import receptor subunit TOM40 [K11518]
tomm40 (133479895): mitochondrial import receptor subunit TOM40 [K11518]
usp8 (133467292): ubiquitin carboxyl-terminal hydrolase 8 isoform X1 [K11839; EC 3.4.19.12]
usp30 (133475467): ubiquitin carboxyl-terminal hydrolase 30 isoform X1 [K11851; EC 3.4.19.12]
arih1 (133478444): E3 ubiquitin-protein ligase arih1 [K11968; EC 2.3.2.31]
nlrx1 (133481912): NLR family member X1 isoform X1 [K12653]
vcp (133475368): transitional endoplasmic reticulum ATPase [K13525]
sqstm1 (133485159): sequestosome-1 isoform X1 [K14381]
zgc:73226 (133465004): BCL2/adenovirus E1B 19 kDa protein-interacting protein 3 [K15464]
bnip4 (133486029): BCL2 interacting protein 4 [K15464]
bnip3la (133475561): BCL2 interacting protein 3 like a [K15465]
133489879: BCL2\/adenovirus E1B 19 kDa protein-interacting protein 3-like isoform X1 [K15465]
bcl2l13 (133478746): Bcl-2-like protein 13 [K15485]
tfeb (133483409): transcription factor EB [K15590]
pgam5 (133474674): serine/threonine-protein phosphatase PGAM5, mitochondrial isoform X1 [K15637; EC 3.1.3.16]
mul1 (133487472): mitochondrial ubiquitin ligase activator of NFKB 1 [K15688; EC 2.3.2.27]
mul3 (133489062): mitochondrial ubiquitin ligase activator of nfkb 1-A [K15688; EC 2.3.2.27]
opa1 (133480694): dynamin-like 120 kDa protein, mitochondrial isoform X1 [K17079; EC 3.6.5.5]
133481227: prohibitin-2-like [K17081]
e2f1 (133475392): transcription factor E2F1 [K17454]
tomm70 (133480790): mitochondrial import receptor subunit TOM70 [K17768]
tomm20b (133476576): mitochondrial import receptor subunit TOM20 [K17770]
tomm7 (133471348): mitochondrial import receptor subunit TOM7 homolog isoform X1 [K17771]
mtx3 (133475349): metaxin [K17776]
mtx2 (133485776): metaxin [K17776]
133487418: metaxin [K17776]
atg9a (133487986): autophagy-related protein 9A isoform X1 [K17907]
atg9b (133488544): autophagy-related protein 9B [K17907]
fis1 (133472368): mitochondrial fission 1 protein [K17969]
ambra1b (133478737): activating molecule in BECN1-regulated autophagy protein 1B isoform X1 [K17985]
fundc1 (133487149): FUN14 domain-containing protein 1 [K17986]
133489365: FUN14 domain-containing protein 1 [K17986]
nbr1b (133465368): next to BRCA1 gene 1 protein isoform X1 [K17987]
nbr1a (133468919): NBR1 autophagy cargo receptor a isoform X1 [K17987]
tbc1d17 (133465512): TBC1 domain family member 17 [K19945]
optn (133471596): optineurin isoform X1 [K19946]
rabgef1 (133466776): rab5 GDP\/GTP exchange factor isoform X1 [K20131]
133475315: rab5 GDP\/GTP exchange factor-like isoform X1 [K20131]
rabgef1l (133482417): RAB guanine nucleotide exchange factor (GEF) 1, like [K20131]
tbc1d15 (133478732): TBC1 domain family member 15 isoform X1 [K20168]
si:dkey-238d18.4 (133479276): TBC1 domain family member 15 [K20168]
mon1a (133483322): vacuolar fusion protein MON1 homolog A [K20195]
mon1bb (133484234): vacuolar fusion protein MON1 homolog B isoform X1 [K20195]
133471808: ubiquitin carboxyl-terminal hydrolase 15-like isoform X1 [K21343; EC 3.4.19.12]
tax1bp1a (133471540): tax1-binding protein 1 homolog A isoform X1 [K21347]
tax1bp1b (133479098): tax1-binding protein 1 homolog B isoform X1 [K21347]
calcoco2 (133469549): calcium-binding and coiled-coil domain-containing protein 2 isoform X1 [K21348]
mfn1b (133481396): mitofusin-1b isoform X1 [K21356; EC 3.6.5.-]
ulk1a (133475642): serine/threonine-protein kinase ULK1a isoform X1 [K21357; EC 2.7.11.1]
ulk1b (133490070): serine/threonine-protein kinase ULK1 isoform X1 [K21357; EC 2.7.11.1]
ccz1 (133469240): vacuolar fusion protein CCZ1 homolog [K27045]

Name of this pathway: Mitophagy - animal - Phyllopteryx taeniolatus (common seadragon)
KEGG pathway ptao04137
Class: Cellular Processes > Transport and catabolism
